One subsystem of Gut microbiome atlas model msp_0185, a genome-scale metabolic model of unclassified Lachnospiraceae (metagenomic species pangenome msp_0185): 8 reactions.
The model file names no subsystems; reactions are grouped by the subsystem or pathway that their identifiers have in BiGG, VMH, KEGG or MetaCyc, so a group may be only a fragment of its pathway.

- ATP + Pyridoxal => ADP + Pyridoxal phosphate in the cytosol. ATP:pyridoxal 5'-phosphotransferase (EC 2.7.1.35), no gene assigned.
- NADPH + H+ + Pyridoxal => NADP + Pyridoxol in the cytosol. Pyridoxine:NADP+ 4-oxidoreductase (EC 1.1.1.65), no gene assigned.
- ATP + Pyridoxol => ADP + Pyridoxine phosphate in the cytosol. ATP:pyridoxal 5'-phosphotransferase (EC 2.7.1.35), no gene assigned.
- ATP + PM => ADP + Pyridoxamine phosphate in the cytosol. ATP:pyridoxal 5'-phosphotransferase (EC 2.7.1.35), no gene assigned.
- 2-Oxoglutarate + 4-(Phosphonooxy)-threonine <=> L-Glutamate + 2-Oxo-3-hydroxy-4-phosphobutanoate in the cytosol. O-Phospho-4-hydroxy-L-threonine:2-oxoglutarate aminotransferase (EC 2.6.1.52), no gene assigned.
- H2O + 4-(Phosphonooxy)-threonine => Phosphate + H+ + 4-Hydroxy-L-threonine in the cytosol. O-Phospho-4-hydroxy-L-threonine phospho-lyase (adding water) (EC 4.2.3.1), no gene assigned.
- NAD + 4-(Phosphonooxy)-threonine <=> NADH + H+ + 2-Amino-3-oxo-4-phosphonooxybutyrate in the cytosol. NAD-dependent threonine 4-phosphate dehydrogenase (EC 1.1.1.262), no gene assigned.
- H+ + 2-Amino-3-oxo-4-phosphonooxybutyrate => CO2 + 3-Amino-2-oxopropyl phosphate in the cytosol. rxn05116, no gene assigned.

Subsystem: Vitamin B6 metabolism